Organism: Dissulfurimicrobium hydrothermale Sh68, genome GCF_022026155.1 (Other_Bacteria); 7 of 13 orthologous groups of one pathway present.

- PanB, Ketopantoate hydroxymethyltransferase (COG0413; EC 2.1.2.11): LGS26_RS06605 (WP_237888103.1, 281 aa)
- PanE, Ketopantoate reductase (COG1893; EC 1.1.1.169): LGS26_RS07745 (WP_237888312.1, 319 aa)
- PanD, Aspartate 1-decarboxylase (COG0853; EC 4.1.1.11): LGS26_RS06515 (WP_237888089.1, 126 aa)
- PanC, Pantothenate synthetase (pantoate--beta-alanine ligase, AMP-forming) (COG0414; EC 6.3.2.1): LGS26_RS06520 (WP_237888090.1, 285 aa)
- CoaBC, Phosphopantothenoylcysteine synthetase (COG0452; EC 4.1.1.36;EC 6.3.2.5): LGS26_RS06580 (WP_237888100.1, 410 aa)
- CoaD, Phosphopantetheine adenylyltransferase (COG0669; EC 2.7.7.3): LGS26_RS03845 (WP_237889321.1, 168 aa)
- CoaE, Dephospho-CoA kinase (COG0237; EC 2.7.1.24): LGS26_RS07675 (WP_237888302.1, 211 aa)
Not found in this genome: GadA (COG0076), aPPS (COG1701), CoaA (COG1072), PanK (COG5146), PoK (COG1829), CAB4 (COG1019)

Pathway or system: Pantothenate/CoA biosynthesis.
